# Carbohydrate metabolism > trehalose metabolism

Organism: Oryza sativa Kitaake
Source: MapMan bin assignment (PLAZA 5.0)

Carbohydrate metabolism > trehalose metabolism > trehalose-6-phosphate synthase (1):
OsKitaake05g228600

Carbohydrate metabolism > trehalose metabolism > trehalose-6-phosphate phosphatase (10):
OsKitaake07g235300, OsKitaake07g143300, OsKitaake08g148800, OsKitaake02g336900, OsKitaake10g185900, OsKitaake02g276100, OsKitaake04g218800, OsKitaake06g084300, OsKitaake03g200200, OsKitaake09g075800

Carbohydrate metabolism > trehalose metabolism > trehalase (1):
- OsKitaake10g161900

Identifier: 3.3
Parent bin: Carbohydrate metabolism
Child terms with annotated genes: Carbohydrate metabolism > trehalose metabolism > trehalose-6-phosphate synthase (1); Carbohydrate metabolism > trehalose metabolism > trehalose-6-phosphate phosphatase (10); Carbohydrate metabolism > trehalose metabolism > trehalase (1)
